Pyruvate fermentation to lactate in Mycolicibacterium chlorophenolicum

Class: Fermentation. Proteins placed by automatic annotation (unreviewed entries).

Sub-pathway: (S)-lactate from pyruvate
Step 1 of 1: L-lactate dehydrogenase (EC 1.1.1.27). Genes: ldh2 (MCHLDSM_04598, A0A0J6VM98)
  (S)-lactate + NAD(+) = pyruvate + NADH + H(+) [RHEA:23444]
